A KEGG organism pathway
Organism: Monopterus albus (swamp eel) (Eukaryotes > Animals > Fishes > other Teleostei)
The steps and any description are KEGG's general ones. This genome's genes are matched to them by orthology.

Genes
- 109952734: dynactin subunit 1-like isoform X1 [K04648]
- dctn1b (109962431): dynactin subunit 1 [K04648]
- 109957372: actin, cytoplasmic-like [K05692]
- actb2 (109972432): actin, cytoplasmic 1 [K05692]
- actb1 (109973284): actin, cytoplasmic 2 [K05692]
- myl1 (109964392): myosin light chain 1, skeletal muscle isoform-like [K05738]
- 109965287: troponin C, slow skeletal and cardiac muscles-like [K05865]
- tnnc1a (109966078): troponin C, slow skeletal and cardiac muscles [K05865]
- 109951220: tubulin alpha-1B chain isoform X1 [K07374]
- 109952579: tubulin alpha-1A chain-like [K07374]
- 109952595: tubulin alpha-1B chain-like [K07374]
- 109952596: tubulin alpha-1 chain-like [K07374]
- 109955658: tubulin alpha-1A chain-like [K07374]
- 109960573: tubulin alpha chain-like [K07374]
- 109964366: tubulin alpha chain-like [K07374]
- 109964367: tubulin alpha-4A chain [K07374]
- 109964369: tubulin alpha chain [K07374]
- 109975055: tubulin alpha-1B chain-like [K07374]
- 109953701: tubulin beta-4B chain-like [K07375]
- 109957755: tubulin beta chain-like [K07375]
- tubb2b (109959686): tubulin beta-1 chain [K07375]
- tubb4bl (109966008): tubulin beta-4B chain-like [K07375]
- tubb5 (109966215): tubulin beta chain isoform X1 [K07375]
- 109970689: tubulin beta-4B chain-like [K07375]
- 109972811: tubulin beta-4B chain [K07375]
- myo3b (109958038): LOW QUALITY PROTEIN: myosin-IIIb [K08834; EC 2.7.11.1]
- myo3a (109960769): myosin-IIIa isoform X1 [K08834; EC 2.7.11.1]
- 109954522: tropomyosin alpha-4 chain-like isoform X1 [K09290]
- 109970852: tropomyosin alpha-4 chain-like [K09290]
- 109974565: tropomyosin alpha-3 chain-like [K09290]
- myl2a (109955954): myosin regulatory light chain 2, ventricular/cardiac muscle isoform [K10351]
- myl2b (109959694): myosin regulatory light chain 2, ventricular/cardiac muscle isoform [K10351]
- myh11a (109957816): myosin-11 isoform X1 [K10352]
- 109962824: myosin-11-like [K10352]
- 109966264: myosin-9-like isoform X1 [K10352]
- 109966275: myosin-10-like [K10352]
- myh9 (109973464): myosin-9 [K10352]
- 109974654: myosin-10-like [K10352]
- myo1c (109951832): unconventional myosin-Ic [K10356]
- myo1ha (109956882): unconventional myosin-Ih isoform X1 [K10356]
- myo1b (109957072): unconventional myosin-Ib isoform X1 [K10356]
- myo1g (109958707): LOW QUALITY PROTEIN: unconventional myosin-Ig-like [K10356]
- myo1ca (109959405): unconventional myosin-Ic-like isoform X1 [K10356]
- myo1f (109961707): unconventional myosin-If-like [K10356]
- myo1d (109962722): unconventional myosin-Id isoform X1 [K10356]
- myo1ea (109965164): unconventional myosin-Ie isoform X1 [K10356]
- myo1hb (109970792): unconventional myosin-Ih-like isoform X1 [K10356]
- myo1eb (109970857): unconventional myosin-Ie-like [K10356]
- myo5aa (109955812): unconventional myosin-Va isoform X1 [K10357]
- myo5c (109972236): unconventional myosin-Vc isoform X1 [K10357]
- myo5b (109973121): unconventional myosin-Vb [K10357]
- 109974139: unconventional myosin-Va-like [K10357]
- 109974166: unconventional myosin-Vb-like [K10357]
- myo6b (109955226): unconventional myosin-VI-like [K10358]
- myo6a (109971317): unconventional myosin-VI [K10358]
- 109959353: unconventional myosin-VIIa-like [K10359]
- myo7aa (109973766): unconventional myosin-VIIa [K10359]
- myo9aa (109963300): unconventional myosin-IXa isoform X1 [K10360]
- myo9bl (109967436): unconventional myosin-IXb [K10360]
- myo15aa (109958859): LOW QUALITY PROTEIN: unconventional myosin-XV-like [K10361]
- myo15b (109965132): unconventional myosin-XV-like [K10361]
- myo15ab (109973300): LOW QUALITY PROTEIN: unconventional myosin-XV-like [K10361]
- 109959406: unconventional myosin-XVIIIa-like isoform X1 [K10362]
- 109971040: LOW QUALITY PROTEIN: unconventional myosin-XVIIIa-like [K10362]
- myo18b (109974744): unconventional myosin-XVIIIb-like [K10362]
- capza1a (109951690): F-actin-capping protein subunit alpha-1 [K10364]
- capza2 (109956463): F-actin-capping protein subunit alpha-2 [K10364]
- capza1b (109968782): F-actin-capping protein subunit alpha-1-like [K10364]
- capzb (109964487): F-actin-capping protein subunit beta isoform X1 [K10365]
- tnni1d (109959824): troponin I, slow skeletal muscle-like [K10371]
- tnni1b (109961159): troponin I, slow skeletal muscle-like isoform X1 [K10371]
- tnni1 (109969723): troponin I, slow skeletal muscle [K10371]
- tnnt1 (109951449): troponin T, slow skeletal muscle-like isoform X1 [K10372]
- 109963519: troponin T, slow skeletal muscle-like [K10372]
- tpm1 (109966604): tropomyosin alpha-1 chain isoform X1 [K10373]
- tpm2 (109960752): tropomyosin beta chain isoform X1 [K10374]
- tpm4b (109955456): tropomyosin alpha-1 chain-like isoform X1 [K10375]
- tpm4 (109967418): tropomyosin alpha-4 chain isoform X1 [K10375]
- tubg1 (109964212): tubulin gamma-1 chain isoform X1 [K10389]
- tubd1 (109960372): tubulin delta chain [K10390]
- tube1 (109966577): tubulin epsilon chain isoform X1 [K10391]
- kif1ab (109957787): kinesin-like protein KIF1A isoform X1 [K10392]
- kif1aa (109965683): kinesin-like protein KIF1A isoform X1 [K10392]
- kif1b (109970268): kinesin-like protein KIF1B isoform X1 [K10392]
- 109972968: kinesin-like protein KIF1C [K10392]
- 109951192: kinesin-like protein KIF2A isoform X1 [K10393]
- kif2a (109956921): kinesin-like protein KIF2A isoform X1 [K10393]
- kif2c (109957614): kinesin-like protein KIF2C isoform X1 [K10393]
- 109961566: uncharacterized protein LOC109961566 isoform X1 [K10393]
- kif3a (109971161): kinesin-like protein KIF3A isoform X1 [K10394]
- kif4 (109960406): chromosome-associated kinesin KIF4A [K10395]
- 109960485: kinesin heavy chain-like [K10396; EC 5.6.1.3]
- kif5ab (109965684): kinesin heavy chain [K10396; EC 5.6.1.3]
- 109967075: kinesin-1 heavy chain [K10396; EC 5.6.1.3]
- 109968492: LOW QUALITY PROTEIN: kinesin heavy chain-like [K10396; EC 5.6.1.3]
- 109969088: kinesin heavy chain-like [K10396; EC 5.6.1.3]
- 109970418: kinesin heavy chain-like [K10396; EC 5.6.1.3]
- kif6 (109965023): kinesin-like protein KIF6 isoform X1 [K10397]
- kif15 (109955220): kinesin-like protein KIF15 isoform X1 [K10400]
- kif18a (109964000): kinesin-like protein KIF18A isoform X1 [K10401]
- kif20a (109959520): kinesin-like protein KIF20A [K10402]
- kif20ba (109963815): LOW QUALITY PROTEIN: kinesin-like protein KIF20B [K10402]
- 109969662: kinesin-like protein KIF20A [K10402]
- 109972783: kinesin-like protein KIF20A isoform X1 [K10402]
- kif22 (109973602): kinesin-like protein KIF22 [K10403]
- 109953312: LOW QUALITY PROTEIN: kinesin-like protein KIF26A [K10404]
- kif26ba (109954595): LOW QUALITY PROTEIN: kinesin-like protein KIF26B [K10404]
- kif26ab (109955129): kinesin-like protein KIF26A isoform X1 [K10404]
- kif26bb (109969802): kinesin-like protein KIF26B isoform X1 [K10404]
- kifc1 (109970751): kinesin-like protein KIFC1 [K10405; EC 5.6.1.4]
- kifc3 (109961654): kinesin-like protein KIFC3 [K10406]
- 109967313: kinesin-like protein KIFC3 [K10406]
- klc1a (109953281): kinesin light chain 1 isoform X1 [K10407]
- klc1b (109959586): kinesin light chain 1-like isoform X1 [K10407]
- klc2 (109971449): kinesin light chain 2 [K10407]
- klc3 (109973551): kinesin light chain 1-like isoform X1 [K10407]
- dnah1 (109955990): LOW QUALITY PROTEIN: dynein heavy chain 1, axonemal [K10408]
- dnah6 (109957948): dynein heavy chain 6, axonemal [K10408]
- dnah5 (109958352): LOW QUALITY PROTEIN: dynein heavy chain 5, axonemal-like [K10408]
- dnah10 (109961552): LOW QUALITY PROTEIN: dynein heavy chain 10, axonemal [K10408]
- dnah12 (109964628): dynein heavy chain 12, axonemal [K10408]
- dnah7 (109966303): dynein heavy chain 7, axonemal [K10408]
- dnah9 (109966677): dynein heavy chain 9, axonemal isoform X1 [K10408]
- 109967278: dynein heavy chain 11, axonemal-like isoform X1 [K10408]
- 109969251: LOW QUALITY PROTEIN: dynein heavy chain 11, axonemal-like [K10408]
- dnah2 (109971922): LOW QUALITY PROTEIN: dynein heavy chain 2, axonemal [K10408]
- dnai1.2 (109955933): dynein intermediate chain 1, axonemal isoform X1 [K10409]
- dnali1 (109954717): axonemal dynein light intermediate polypeptide 1 isoform X1 [K10410]
- dnal1 (109965042): dynein light chain 1, axonemal isoform X1 [K10411]
- dnal4 (109951618): dynein light chain 4, axonemal [K10412]
- dync1h1 (109955208): cytoplasmic dynein 1 heavy chain 1 [K10413]
- dync2h1 (109971612): LOW QUALITY PROTEIN: cytoplasmic dynein 2 heavy chain 1 [K10414]
- dync1i2a (109958136): cytoplasmic dynein 1 intermediate chain 2-like isoform X1 [K10415]
- dync1i1a (109968172): cytoplasmic dynein 1 intermediate chain 1 isoform X1 [K10415]
- 109969389: cytoplasmic dynein 1 intermediate chain 2-like isoform X1 [K10415]
- dync1li1 (109963918): cytoplasmic dynein 1 light intermediate chain 1-like [K10416]
- dync1li2 (109965649): cytoplasmic dynein 1 light intermediate chain 2 isoform X1 [K10416]
- dync2li1 (109958728): cytoplasmic dynein 2 light intermediate chain 1 isoform X1 [K10417]
- dynll1 (109956592): dynein light chain 2, cytoplasmic-like [K10418]
- dynll2b (109959172): dynein light chain 2, cytoplasmic-like [K10418]
- dynll2a (109972078): dynein light chain 2, cytoplasmic [K10418]
- dynlrb2 (109966679): dynein light chain roadblock-type 2 isoform X1 [K10419]
- dynlrb1 (109966923): dynein light chain roadblock-type 1 [K10419]
- dynlt1b (109954373): dynein light chain Tctex-type 1 isoform X1 [K10420]
- 109955666: dynein light chain Tctex-type 3-like [K10420]
- dynlt3 (109965480): dynein light chain Tctex-type 3 [K10420]
- dctn2 (109973429): dynactin subunit 2 isoform X1 [K10424]
- dctn3 (109968942): dynactin subunit 3 [K10425]
- dctn4 (109956351): dynactin subunit 4 isoform X1 [K10426]
- dctn5 (109958916): dynactin subunit 5 [K10427]
- dctn6 (109958411): dynactin subunit 6 [K10428]
- 109966527: dynactin subunit 6-like isoform X1 [K10428]
- dnai2b (109972535): dynein intermediate chain 2, axonemal isoform X1 [K11143]
- cenpe (109967372): LOW QUALITY PROTEIN: centromere-associated protein E [K11498]
- 109974140: troponin C, skeletal muscle [K12042]
- 109974141: LOW QUALITY PROTEIN: troponin C, skeletal muscle-like [K12042]
- 109956426: troponin I, fast skeletal muscle-like [K12043]
- 109956452: troponin I, fast skeletal muscle-like [K12043]
- 109956453: troponin I, fast skeletal muscle-like [K12043]
- 109956454: troponin I, fast skeletal muscle-like [K12043]
- 109956455: troponin I, fast skeletal muscle-like [K12043]
- 109974786: troponin I, slow skeletal muscle-like isoform X1 [K12043]
- 109961028: troponin T, cardiac muscle-like [K12045]
- tnnt2a (109969596): troponin T, cardiac muscle isoforms-like isoform X1 [K12045]
- 109952987: troponin T, fast skeletal muscle isoforms-like isoform X1 [K12046]
- 109956450: troponin T, fast skeletal muscle isoforms-like isoform X1 [K12046]
- acta2 (109969639): actin, alpha skeletal muscle B-like [K12313]
- 109951638: actin, alpha cardiac-like [K12314]
- acta1b (109954531): actin, alpha skeletal muscle [K12314]
- actc1a (109962396): actin, alpha cardiac [K12314]
- acta1a (109974803): actin, alpha cardiac-like [K12314]
- myo10l3 (109957128): unconventional myosin-X-like [K12559]
- myo10l1 (109968033): unconventional myosin-X-like [K12559]
- myo10 (109970274): unconventional myosin-X [K12559]
- myl13 (109955390): myosin light chain 4-like [K12749]
- 109960656: myosin light chain 4-like [K12750]
- myl4 (109972666): myosin light chain 4-like [K12750]
- myl6 (109956227): myosin light polypeptide 6-like [K12751]
- 109968819: myosin light polypeptide 6-like [K12751]
- myl7 (109956572): myosin regulatory light chain 2, atrial isoform [K12754]
- myl9b (109956204): myosin regulatory light polypeptide 9 [K12755]
- myl12.2 (109955362): myosin regulatory light polypeptide 9 [K12757]
- 109971487: myosin regulatory light chain 2, smooth muscle minor isoform-like [K12757]
- mylpfa (109963154): myosin regulatory light chain 2, skeletal muscle isoform [K12758]
- mylpfb (109973608): myosin regulatory light chain 2, skeletal muscle isoform type 2-like [K12758]
- stard9 (109969621): stAR-related lipid transfer protein 9 [K16491]
- hook3 (109965639): protein Hook homolog 3 isoform X1 [K16536]
- actr1b (109953135): beta-centractin [K16575]
- actr10 (109962221): actin-related protein 10 [K16576]
- bicdl2 (109959357): BICD family-like cargo adapter 2 isoform X1 [K16756]
- bicdl1 (109959725): BICD family-like cargo adapter 1 isoform X1 [K16756]
- 109960199: BICD family-like cargo adapter 1 [K16756]
- kif23 (109963369): kinesin-like protein KIF23 isoform X1 [K17387]
- kif23 (109971221): kinesin-like protein KIF23 isoform X1 [K17387]
- myo16 (109965357): unconventional myosin-XVI [K17481]
- 109974384: LOW QUALITY PROTEIN: myosin-7-like [K17751]
- 109974385: myosin-7-like [K17751]
- kif13a (109967359): kinesin-like protein KIF13A [K17914]
- 109969821: LOW QUALITY PROTEIN: kinesin-like protein KIF13B [K17914]
- 109973719: LOW QUALITY PROTEIN: kinesin-like protein KIF13B [K17914]
- kif14 (109958315): LOW QUALITY PROTEIN: kinesin-like protein KIF14 [K17915]
- kif16bb (109962052): uncharacterized protein LOC109962052 isoform X1 [K17916]
- kif16ba (109971766): LOW QUALITY PROTEIN: kinesin-like protein KIF16B [K17916]
- kif7 (109965184): kinesin-like protein KIF7 [K18806]
- kif3b (109969982): kinesin-like protein KIF3B [K20196]
- kif3ca (109962372): kinesin-like protein KIF3C [K20197]
- kif3cb (109964598): kinesin-like protein KIF3B [K20197]
- kif17 (109956008): kinesin-like protein KIF17 isoform X1 [K20198]
- myo7ba (109965678): unconventional myosin-VIIa-like [K21868]
- 109974059: unconventional myosin-VIIb-like [K21868]
- kif21b (109956112): kinesin-like protein KIF21B [K24185]
- kif21a (109956335): kinesin-like protein KIF21A isoform X1 [K24185]
- 109960920: kinesin-like protein KIF21A isoform X1 [K24185]
- kif27 (109961613): kinesin-like protein KIF27 isoform X1 [K24186]
- 109952387: myosin heavy chain, fast skeletal muscle-like [K24220]
- 109965911: myosin heavy chain, fast skeletal muscle-like [K24220]
- 109965912: myosin heavy chain, fast skeletal muscle [K24220]
- 109968607: myosin-7B-like [K24220]
- dnai3 (109961776): WD repeat-containing protein 63 isoform X1 [K24722]
- dnai4 (109971381): WD repeat-containing protein 78 isoform X1 [K24723]
- kifap3a (109965226): LOW QUALITY PROTEIN: kinesin-associated protein 3 [K25388]
- 109974738: kinesin-associated protein 3-like isoform X1 [K25388]
- dynlt5 (109970627): tctex1 domain-containing protein 1 isoform X1 [K25421]
- kif19 (109967941): kinesin-like protein KIF19 isoform X1 [K26157]

Name of this pathway: Motor proteins - Monopterus albus (swamp eel)
KEGG pathway malb04814
Class: Cellular Processes > Cell motility
